One subsystem of EMBL GEMs Brevibacterium album DSM 18261, a genome-scale metabolic model of Brevibacterium album DSM 18261: 10 reactions and 5 genes.
The model file names no subsystems; reactions are grouped by the subsystem or pathway that their identifiers have in BiGG, VMH, KEGG or MetaCyc, so a group may be only a fragment of its pathway.

1. Murein D,D-carboxypeptidase (murein5p3p) (periplasm), EC 3.4.16.4
   H2O + Two linked disacharide pentapeptide and tripeptide murein units (uncrosslinked, middle of chain) -> D-Alanine + Two linked disacharide tetrapeptide and tripeptide murein units (uncrosslinked, middle of chain)  (periplasm)
   Genes: WP_051298148.1

2. Murein polymerizing transglycosylase
   2 Undecaprenyl-diphospho-N-acetylmuramoyl-(N-acetylglucosamine)-L-ala-D-glu-meso-2,6-diaminopimeloyl-D-ala-D-ala [cytosol] -> 2 H+ [cytosol] + 2 Undecaprenyl diphosphate [cytosol] + Two linked disacharide pentapeptide murein units (uncrosslinked, middle of chain) [periplasm]
   Genes: WP_029090414.1 or WP_035280704.1 or WP_084500153.1

3. Murein crosslinking transpeptidase 1A:(A2pm->D-ala) (periplasm)
   Two linked disacharide pentapeptide murein units (uncrosslinked, middle of chain) -> D-Alanine + Two disacharide linked murein units, pentapeptide crosslinked tetrapeptide (A2pm->D-ala) (middle of chain)  (periplasm)
   Genes: WP_029089807.1 or WP_029090414.1 or WP_084500153.1

4. Murein D,D-carboxypeptidase (murein5px4p) (periplasm), EC 3.4.16.4
   H2O + Two disacharide linked murein units, pentapeptide crosslinked tetrapeptide (A2pm->D-ala) (middle of chain) -> D-Alanine + Two disacharide linked murein units, tetrapeptide corsslinked tetrapeptide (A2pm->D-ala) (middle of chain)  (periplasm)
   Genes: WP_051298148.1

5. Murein crosslinking transpeptidase 1B:(A2pm->A2pm) (periplasm)
   Two linked disacharide pentapeptide murein units (uncrosslinked, middle of chain) -> D-Alanyl-D-alanine + Two disacharide linked murein units, pentapeptide corsslinked tripeptide (A2pm->A2pm) (middle of chain)  (periplasm)
   Genes: WP_029089807.1 or WP_029090414.1 or WP_084500153.1

6. Murein D,D-carboxypeptidase (murein5p5p) (periplasm), EC 3.4.16.4
   H2O + Two linked disacharide pentapeptide murein units (uncrosslinked, middle of chain) -> D-Alanine + Two linked disacharide pentapeptide and tetrapeptide murein units (uncrosslinked, middle of chain)  (periplasm)
   Genes: WP_051298148.1

7. Murein D,D-carboxypeptidase (murein5p4p) (periplasm), EC 3.4.16.4
   H2O + Two linked disacharide pentapeptide and tetrapeptide murein units (uncrosslinked, middle of chain) -> D-Alanine + Two linked disacharide tetrapeptide murein units (uncrosslinked, middle of chain)  (periplasm)
   Genes: WP_051298148.1

8. Murein polymerizing transglycosylase 2 (three linked units)
   Undecaprenyl-diphospho-N-acetylmuramoyl-(N-acetylglucosamine)-L-ala-D-glu-meso-2,6-diaminopimeloyl-D-ala-D-ala [cytosol] + Two linked disacharide pentapeptide murein units (uncrosslinked, middle of chain) [periplasm] -> H+ [cytosol] + Undecaprenyl diphosphate [cytosol] + Three linked disacharide pentapeptide murein units (uncrosslinked, middle of chain) [periplasm]
   Genes: WP_029090414.1 or WP_084500153.1

9. Murein crosslinking transpeptidase 1A:(A2pm->D-ala) (periplasm)
   Three linked disacharide pentapeptide murein units (uncrosslinked, middle of chain) -> 2 D-Alanine + Three disacharide linked murein units (pentapeptide crosslinked tetrapeptide (A2pm->D-ala) tetrapeptide corsslinked tetrapeptide (A2pm->D-ala)) (middle of chain)  (periplasm)
   Genes: WP_029089807.1 or WP_029090414.1 or WP_084500153.1

10. Murein D,D-carboxypeptidase (murein5px4px4p) (periplasm), EC 3.4.16.4
   H2O + Three disacharide linked murein units (pentapeptide crosslinked tetrapeptide (A2pm->D-ala) tetrapeptide corsslinked tetrapeptide (A2pm->D-ala)) (middle of chain) -> D-Alanine + Three disacharide linked murein units (tetrapeptide crosslinked tetrapeptide (A2pm->D-ala) & tetrapeptide corsslinked tetrapeptide (A2pm->D-ala)) (middle of chain)  (periplasm)
   Genes: WP_051298148.1

Genes: WP_029089807.1, WP_029090414.1, WP_084500153.1, WP_051298148.1, WP_035280704.1

Subsystem: Murein Biosynthesis